MapMan bin: Photosynthesis > photophosphorylation > chlororespiration > NADH dehydrogenase-like (NDH) complex > assembly and maintenance > assembly factor (CRR41)
Species: Aegilops tauschii
Database: MapMan bin assignment (PLAZA 5.0)
Identifier: 1.1.8.1.6.8
Parent bin: Photosynthesis > photophosphorylation > chlororespiration > NADH dehydrogenase-like (NDH) complex > assembly and maintenance

Genes assigned to this bin (1):
- AET3Gv20646800
